Hydrogen sulfide biosynthesis in Lipomyces starkeyi NRRL Y-11557

Class: Sulfur metabolism. Proteins placed by automatic annotation (unreviewed entries).

Sub-pathway: sulfite from sulfate
Step 1 of 3: sulfate adenylyltransferase (EC 2.7.7.4); adenylyl-sulfate kinase (EC 2.7.1.25). Genes: MET3 (LIPSTDRAFT_1344, A0A1E3QE56)
  sulfate + ATP + H(+) = adenosine 5'-phosphosulfate + diphosphate [RHEA:18133]
  adenosine 5'-phosphosulfate + ATP = 3'-phosphoadenylyl sulfate + ADP + H(+) [RHEA:24152]
Step 2 of 3: adenylyl-sulfate kinase (EC 2.7.1.25). Genes: LIPSTDRAFT_68607 (A0A1E3QG22)
  adenosine 5'-phosphosulfate + ATP = 3'-phosphoadenylyl sulfate + ADP + H(+) [RHEA:24152]
